Organism: Tauraco erythrolophus. Proteins placed by automatic annotation (unreviewed entries).

Sub-pathway: deamido-NAD(+) from nicotinate D-ribonucleotide
Step 1 of 1: nicotinate-nucleotide adenylyltransferase (EC 2.7.7.18); nicotinamide-nucleotide adenylyltransferase (EC 2.7.7.1). Genes: N340_01429 (A0A093E282)
  nicotinate beta-D-ribonucleotide + ATP + H(+) = deamido-NAD(+) + diphosphate [RHEA:22860]
  beta-nicotinamide D-ribonucleotide + ATP + H(+) = diphosphate + NAD(+) [RHEA:21360]

Sub-pathway: nicotinamide D-ribonucleotide from 5-phospho-alpha-D-ribose 1-diphosphate and nicotinamide
Step 1 of 1: nicotinamide phosphoribosyltransferase (EC 2.4.2.12). Genes: N340_01051 (A0A093EVW9)
  beta-nicotinamide D-ribonucleotide + diphosphate = 5-phospho-alpha-D-ribose 1-diphosphate + nicotinamide + H(+) [RHEA:16149]

Pathway: NAD(+) biosynthesis (cofactor biosynthesis) in Tauraco erythrolophus.
